Selenocysteinyl-tRNA(Sec) biosynthesis in Byssothecium circinans

Class: Aminoacyl-tRNA biosynthesis. Proteins placed by automatic annotation (unreviewed entries).

Member. Genes: CC80DRAFT_551566 (A0A6A5TL98)
  GTP + H2O = GDP + phosphate + H(+) [RHEA:19669]
Other members. Genes: CC80DRAFT_491815 (A0A6A5TZ03)
